Photosynthesis > photophosphorylation > photosystem II > PS-II complex > reaction center complex > cytochrome b559 heterodimer > component alpha/PsbE
Cardamine hirsuta, MapMan bin assignment (PLAZA 5.0)

Identifier: 1.1.1.2.1.5.1
Parent bin: Photosynthesis > photophosphorylation > photosystem II > PS-II complex > reaction center complex > cytochrome b559 heterodimer

Genes assigned to this bin (2):
- CARHR106890
- CARHR282130
